Homologous recombination - Polaribacter sejongensis
KEGG pathway pun03440
Organism: Polaribacter sejongensis (Prokaryotes > Bacteria > Bacteroidota > Polaribacter)
Derived from the reference map by orthology, which does not show that the pathway is active here.
Class: Genetic Information Processing > Replication and repair

Genes:
* recJ (NQP51_08425): single-stranded-DNA-specific exonuclease RecJ [K07462; EC 3.1.-.-]
* ssb (NQP51_11325): single-stranded DNA-binding protein [K03111]
* ssb (NQP51_13385): single-stranded DNA-binding protein [K03111]
* recF (NQP51_04095): DNA replication and repair protein RecF [K03629]
* recO (NQP51_12985): DNA repair protein RecO [K03584]
* recR (NQP51_05390): recombination mediator RecR [K06187]
* recA (NQP51_11795): recombinase RecA [K03553]
* polA (NQP51_10145): DNA polymerase I [K02335; EC 2.7.7.7]
* ruvA (NQP51_12615): Holliday junction branch migration protein RuvA [K03550]
* ruvB (NQP51_10590): Holliday junction branch migration DNA helicase RuvB [K03551; EC 5.6.2.4]
* ruvC (NQP51_09785): crossover junction endodeoxyribonuclease RuvC [K01159; EC 3.1.21.10]
* NQP51_06595: DUF559 domain-containing protein [K03655; EC 5.6.2.4]
* dnaE (NQP51_14615): DNA polymerase III subunit alpha [K02337; EC 2.7.7.7]
* dnaN (NQP51_06195): DNA polymerase III subunit beta [K02338; EC 2.7.7.7]
* dnaX (NQP51_01475): DNA polymerase III subunit gamma/tau [K02343; EC 2.7.7.7]
* holA (NQP51_00280): DNA polymerase III subunit delta [K02340; EC 2.7.7.7]
* NQP51_12525: DNA polymerase III subunit delta' [K02341; EC 2.7.7.7]
* NQP51_07320: 3'-5' exonuclease [K02342; EC 2.7.7.7]
* NQP51_01565: exonuclease domain-containing protein [K02342; EC 2.7.7.7]
* NQP51_14550: exonuclease domain-containing protein [K02342; EC 2.7.7.7]
* priA (NQP51_03825): primosomal protein N' [K04066; EC 5.6.2.4]
